AGORA2 Bacillus subtilis subsp subtilis str RO NN 1, a genome-scale metabolic model of Bacillus subtilis subsp subtilis str RO NN 1: subsystems with one or two reactions

Polycyclic aromatic hydrocarbon degradation
1. Salicylate hydroxylase (EC 1.14.13.1) (1H2NPTH)
   1-Hydroxy-2-naphthoate + 2 proton + Nicotinamide adenine dinucleotide - reduced + O2 → 1,2-Naphthalenediol + Carbon dioxide + Water + Nicotinamide adenine dinucleotide  (cytosol)
   Genes: I33_RS03825
2. salicylate,NADH:oxygen oxidoreductase (1-hydroxylating, decarboxylating) (SALCACD), EC 1.14.13.1
   proton + Nicotinamide adenine dinucleotide - reduced + O2 + Salicylic acid, o-Hydroxybenzoic acid → Catechol + Carbon dioxide + Water + Nicotinamide adenine dinucleotide  (cytosol)
   Genes: I33_RS03825

Benzoate degradation
1. 4-oxalocrotonate tautomerase (2HMCOXT), EC 5.3.2.6
   2-Hydroxymuconate ⇌ 4-Oxalocrotonate  (cytosol)
   Genes: I33_RS18140
2. 4-carboxymuconolactone decarboxylase (CMLDC), EC 4.1.1.44
   2-Carboxy-2,5-dihydro-5-oxofuran-2-acetate + proton → 5-Oxo-4,5-dihydrofuran-2-acetate + Carbon dioxide  (cytosol)
   Genes: I33_RS12475

Carbon fixation pathways in prokaryotes
1. 3-Hydroxypropionyl-CoA hydro-lyase (3HPCOAHL)
   3-hydroxypropanoyl-CoA(4-) ⇌ Water + acryloyl-CoA(4-)  (cytosol)
   Genes: I33_RS08930 or I33_RS13525

Aminobenzoate degradation
1. 4-Nitrophenyl phosphate phosphohydrolase (4NTPPH2), EC 3.1.3.1, 3.1.3.2, 3.1.3.41
   4-nitrophenyl phosphate(2-) + Water → proton + hydrogenphosphate + 4-Hydroxynitrobenzene, p-Nitrophenol  (cytosol)
   Genes: I33_RS03100 or I33_RS05005
2. Acylamide aminohydrolase (BZAMAH), EC 3.5.1.4
   Benzamide + Water → benzoate + Ammonium  (cytosol)
   Genes: I33_RS07125

Others
1. NG,NG-Dimethyl-L-arginine dimethylamidohydrolase (DMLARGAH), EC 3.5.3.18
   NG,NG-Dimethyl-L-arginine + Water ⇌ L-citrulline + Dimethylamine  (cytosol)
   Genes: I33_RS06855
2. Peptide-methionine thioredoxin-disulfide S-oxidoreductase (TRDOXOX)
   Water + Peptide-L-methionine + Oxidized thioredoxin ⇌ Peptide-L-methionine (R)-S-oxide + Reduced thioredoxin  (cytosol)
   Genes: I33_RS10385

Nucleotide sugar metabolism
1. Glucose-1-Phosphate Thymidylyltransferase (G1PTT), EC 2.7.7.24
   dTTP + D-Glucose 1-phosphate + proton → dTDP-glucose(2-) + Diphosphate  (cytosol)
   Genes: I33_RS18290
2. DTDPglucose 4, 6-Dehydratase (TDPGDH), EC 4.2.1.46
   dTDP-glucose(2-) → dTDP-4-dehydro-6-deoxy-alpha-D-glucose(2-) + Water  (cytosol)
   Genes: I33_RS18285

tRNA Charging
1. glutamyl-tRNA reductase (GLUTRR), EC 1.2.1.70
   L-Glutamyl-tRNA(Glu) + proton + Nicotinamide adenine dinucleotide phosphate - reduced → L-Glutamate 1-semialdehyde + Nicotinamide adenine dinucleotide phosphate + tRNA (Glu)  (cytosol)
   Genes: I33_RS13335
2. Glutamyl-tRNA synthetase (GLUTRS), EC 6.1.1.17
   ATP + L-glutamate + tRNA (Glu) → AMP + L-Glutamyl-tRNA(Glu) + Diphosphate  (cytosol)
   Genes: I33_RS00600

Miscellaneous
1. Carboxylic Acid Dissociation (H2CO3D), EC 4.2.1.1
   Carbon dioxide + Water ⇌ proton + Bicarbonate  (cytosol)
   Genes: I33_RS14520 or I33_RS16665

Lipopolysaccharide biosynthesis
1. heptosyltransferase IV (LPS core synthesis) (HEPT4), EC 2.4.1.56
   ADP-L-glycero-D-manno-heptose + glucosyl-glucosyl-galactosyl-glucosyl-inner core oligosaccharide lipid A → ADP + core oligosaccharide lipid A + proton  (cytosol)
   Genes: I33_RS14625 or I33_RS14610
2. dTDP-4-dehydrorhamnose reductase, reversible (TDPDRRr), EC 1.1.1.133
   dTDP-4-dehydro-6-deoxy-L-mannose(2-) + proton + Nicotinamide adenine dinucleotide phosphate - reduced ⇌ dTDP-L-rhamnose + Nicotinamide adenine dinucleotide phosphate  (cytosol)
   Genes: I33_RS18275 or I33_RS18280

Squalene and cholesterol synthesis
1. Hydroxymethylglutaryl CoA synthase (HMGCOAS), EC 2.3.3.10
   Coenzyme A + proton + Hydroxymethylglutaryl-CoA ⇌ Acetoacetyl-CoA + Acetyl-CoA + Water  (cytosol)
   Genes: I33_RS08920
2. Isopentenyl-Diphosphate D-Isomerase (IPDDI), EC 5.3.3.2
   Isopentenyl diphosphate ⇌ Dimethylallyl diphosphate  (cytosol)
   Genes: I33_RS10970

Nitrogen metabolism
1. nitric oxide dioxygenase (NODOx), EC 1.14.12.17
   Nicotinamide adenine dinucleotide - reduced + 2 Nitric oxide + 2 O2 → proton + Nicotinamide adenine dinucleotide + 2 Nitrate  (cytosol)
   Genes: I33_RS06865
2. nitric oxide dioxygenase (NODOy), EC 1.14.12.17
   Nicotinamide adenine dinucleotide phosphate - reduced + 2 Nitric oxide + 2 O2 → proton + Nicotinamide adenine dinucleotide phosphate + 2 Nitrate  (cytosol)
   Genes: I33_RS06865

Oxidative phosphorylation
1. Inorganic Diphosphatase (PPA), EC 3.6.1.1
   Water + Diphosphate → proton + 2 hydrogenphosphate  (cytosol)
   Genes: I33_RS19675

Lipoate metabolism
1. RE1944 (RE1944C), EC 2.3.1.65
   ATP + Lipoate ⇌ lipoyl-AMP(1-) + Diphosphate  (cytosol)
   Genes: I33_RS05425

Biosynthesis of siderophore group nonribosomal peptides
1. Isochorismate pyruvate-lyase (salicylate-forming) (SALCS2), EC 4.1.99.-
   Isochorismate → Pyruvate + Salicylic acid, o-Hydroxybenzoic acid  (cytosol)
   Genes: I33_RS07320